Peptidoglycan biosynthesis in Mahella australiensis 50-1 BON

Class: Cell wall biogenesis. Proteins placed by automatic annotation (unreviewed entries).

Member: D-alanine--D-alanine ligase (EC 6.3.2.4). Genes: ddl (Mahau_1558, F3ZYY8)
  2 D-alanine + ATP = D-alanyl-D-alanine + ADP + phosphate + H(+) [RHEA:11224]
Member: UDP-N-acetylmuramate dehydrogenase (EC 1.3.1.98). Genes: murB (Mahau_1833, F4A191)
  UDP-N-acetyl-alpha-D-muramate + NADP(+) = UDP-N-acetyl-3-O-(1-carboxyvinyl)-alpha-D-glucosamine + NADPH + H(+) [RHEA:12248]
Member: glutamate racemase (EC 5.1.1.3). Genes: murI (Mahau_1557, F3ZYY7)
  L-glutamate = D-glutamate [RHEA:12813]
Member: UDP-N-acetylmuramoyl-L-alanine--D-glutamate ligase (EC 6.3.2.9). Genes: murD (Mahau_1592, F3ZZ21)
  UDP-N-acetyl-alpha-D-muramoyl-L-alanine + D-glutamate + ATP = UDP-N-acetyl-alpha-D-muramoyl-L-alanyl-D-glutamate + ADP + phosphate + H(+) [RHEA:16429]
Member: UDP-N-acetylglucosamine 1-carboxyvinyltransferase (EC 2.5.1.7). Genes: murA (Mahau_0332, F3ZXP1), murA (Mahau_1589, F3ZZ18), murA (Mahau_1782, F4A0R7)
  phosphoenolpyruvate + UDP-N-acetyl-alpha-D-glucosamine = UDP-N-acetyl-3-O-(1-carboxyvinyl)-alpha-D-glucosamine + phosphate [RHEA:18681]
Member: UDP-N-acetylmuramate--L-alanine ligase (EC 6.3.2.8). Genes: murC (Mahau_1006, F4A2M4)
  UDP-N-acetyl-alpha-D-muramate + L-alanine + ATP = UDP-N-acetyl-alpha-D-muramoyl-L-alanine + ADP + phosphate + H(+) [RHEA:23372]
Member: UDP-N-acetylmuramoyl-L-alanyl-D-glutamate--2,6-diaminopimelate ligase (EC 6.3.2.13). Genes: murE (Mahau_1595, F3ZZ24)
  UDP-N-acetyl-alpha-D-muramoyl-L-alanyl-D-glutamate + meso-2,6-diaminopimelate + ATP = UDP-N-acetyl-alpha-D-muramoyl-L-alanyl-gamma-D-glutamyl-meso-2,6-diaminopimelate + ADP + phosphate + H(+) [RHEA:23676]
Member: peptidoglycan glycosyltransferase (EC 2.4.99.28). Genes: Mahau_1174 (F3ZVK9), rodA (Mahau_1014, F4A2N2)
  [GlcNAc-(1->4)-Mur2Ac(oyl-L-Ala-gamma-D-Glu-L-Lys-D-Ala-D-Ala)](n)-di-trans,octa-cis-undecaprenyl diphosphate + beta-D-GlcNAc-(1->4)-Mur2Ac(oyl-L-Ala-gamma-D-Glu-L-Lys-D-Ala-D-Ala)-di-trans,octa-cis-undecaprenyl diphosphate = [GlcNAc-(1->4)-Mur2Ac(oyl-L-Ala-gamma-D-Glu-L-Lys-D-Ala-D-Ala)](n+1)-di-trans,octa-cis-undecaprenyl diphosphate + di-trans,octa-cis-undecaprenyl diphosphate + H(+) [RHEA:23708]
Member: UDP-N-acetylmuramoyl-tripeptide--D-alanyl-D-alanine ligase (EC 6.3.2.10). Genes: murF (Mahau_1594, F3ZZ23)
  D-alanyl-D-alanine + UDP-N-acetyl-alpha-D-muramoyl-L-alanyl-gamma-D-glutamyl-meso-2,6-diaminopimelate + ATP = UDP-N-acetyl-alpha-D-muramoyl-L-alanyl-gamma-D-glutamyl-meso-2,6-diaminopimeloyl-D-alanyl-D-alanine + ADP + phosphate + H(+) [RHEA:28374]
Member: phospho-N-acetylmuramoyl-pentapeptide-transferase (EC 2.7.8.13). Genes: mraY (Mahau_1593, F3ZZ22)
  UDP-N-acetyl-alpha-D-muramoyl-L-alanyl-gamma-D-glutamyl-meso-2,6-diaminopimeloyl-D-alanyl-D-alanine + di-trans,octa-cis-undecaprenyl phosphate = di-trans,octa-cis-undecaprenyl diphospho-N-acetyl-alpha-D-muramoyl-L-alanyl-D-glutamyl-meso-2,6-diaminopimeloyl-D-alanyl-D-alanine + UMP [RHEA:28386]
Member: undecaprenyldiphospho-muramoylpentapeptide beta-N-acetylglucosaminyltransferase (EC 2.4.1.227). Genes: murG (Mahau_1590, F3ZZ19)
  di-trans,octa-cis-undecaprenyl diphospho-N-acetyl-alpha-D-muramoyl-L-alanyl-D-glutamyl-meso-2,6-diaminopimeloyl-D-alanyl-D-alanine + UDP-N-acetyl-alpha-D-glucosamine = di-trans,octa-cis-undecaprenyl diphospho-[N-acetyl-alpha-D-glucosaminyl-(1->4)]-N-acetyl-alpha-D-muramoyl-L-alanyl-D-glutamyl-meso-2,6-diaminopimeloyl-D-alanyl-D-alanine + UDP + H(+) [RHEA:31227]
Other members. Genes: murJ (Mahau_2343, F3ZWA0), Mahau_1450 (F3ZXX2), Mahau_1787 (F4A0S2), amj (Mahau_1901, F4A1M7), Mahau_0958 (F4A2A9), Mahau_1022 (F4A2P0)
